Clusters of the STRING functional association network
Organism: Cavia porcellus

Chromophore: OPN4, RRH, OPN1SW, Opn1mw, RGR
Mixed, incl. Otx1 transcription factor, and Maf N-terminal region: OTX2, NR2E3, Hhex, ZNF366, CRX, NRL
Mixed, incl. Rod photoreceptor outer segment, and Mig-6 domain: PCARE, SPATA7, CCDC66, RD3, PRCD, ERRFI1
Mixed, incl. DJBP, EF-hand domain, and Translin-associated factor X-interacting N-terminus: LRRC71, EFCAB6, DNAH10, TSNAXIP1, FBXO36
Mixed, incl. Transcription factor Otx, and Retinitis pigmentosa 9 protein: OTX1, CIR1, WDR70, LOC100724378, FRG1
Mixed, incl. C2 domain-containing protein 2-like, and Cyclin-dependent kinase 2-associated protein: C2CD2L, Tmem217, ZFP14, CDK2AP2, CCDC86
Mixed, incl. Protein-arginine deiminase, and Nail development: VSIG8, PADI4, SLC13A2, FOXN1, GPRC5A, PADI6, HOXC13, GPR179, GPRC5D, GPR156, PADI3
Mixed, incl. Thymus epithelium morphogenesis, and Homeobox protein Hox1A3 N-terminal: VSIG8, SLC13A2, FOXN1, HOXC13, PADI3
Mixed, incl. Cyclin Y, and PEA3-type ETS-domain transcription factor, N-terminal: RFX4, QSOX1, ETV4, LOC100721216, MINAR1, CCNL2, PITHD1, ETV5, CLASRP, GABPB2, Det1, LOC100726837, LOC100720617, FEV, ETV1, CDK14, ENSCPOP00000022243, LOC100726236, CCNY, SAP30BP, ENSCPOP00000026556, COP1, CCNYL1, CDK10, ENSCPOP00000030423, PLEKHM3, ETV6
Mixed, incl. Cyclin Y, and Cyclin/Cyclin-like subunit Ssn8: CCNL2, PITHD1, CLASRP, GABPB2, LOC100726837, LOC100720617, CDK14, LOC100726236, CCNY, SAP30BP, ENSCPOP00000026556, CCNYL1, CDK10, ENSCPOP00000030423, PLEKHM3
Cyclin Y, and Cytoplasmic cyclin-dependent protein kinase holoenzyme complex: LOC100726837, LOC100720617, CDK14, CCNY, ENSCPOP00000026556, PLEKHM3
Mixed, incl. Cyclin/Cyclin-like subunit Ssn8, and Suppressor of white apricot: CCNL2, CLASRP, GABPB2, LOC100726236, SAP30BP, CDK10, ENSCPOP00000030423
Mixed, incl. PEA3-type ETS-domain transcription factor, N-terminal, and De-etiolated protein 1, Det1: RFX4, QSOX1, ETV4, LOC100721216, MINAR1, ETV5, Det1, FEV, ETV1, ENSCPOP00000022243, COP1, ETV6
De-etiolated protein 1, Det1, and PEA3-type ETS-domain transcription factor, N-terminal: ETV5, Det1, ETV1, ENSCPOP00000022243, COP1
Mixed, incl. Leucine Rich repeat, and Mitochondrial protein catabolic process: H0V6M0_CAVPO, H0VJ89_CAVPO, SAXO2, LRRC23, DLEC1, ENSCPOP00000033136
Keratinization, and OAR domain: LOC111755937, EFCAB14, KRTAP8-1, LOC100721111, LOC100732926, LOC100730339, KRTAP3-1, SPATA25, SHROOM3, UNCX, LOC100735539, DMBX1, CYSRT1, ALX4, LOC134476558, LOC100732823, LOC106027075, LOC100727918, LOC100724074, LOC106027028, Irak1bp1, LOC111753291, ENSCPOP00000023352, ENSCPOP00000023397, ENSCPOP00000023400, Crct1, ZNF786, LOC100733027, LOC106026233, LOC100724987, LOC100726247, LOC101787116, KRTAP27-1, LOC101788075, KRTAP11-1, ENSCPOP00000027067, ENSCPOP00000027249, C1orf68, ENSCPOP00000027727, LOC101787657, ENSCPOP00000027862, LOC106027026, ENSCPOP00000029276, LOC106026269, LOC101789227, LOC106026253, GUCD1, PRAG1, LOC101789200, LOC111755241, LOC101787226, LRRC75B, ENSCPOP00000031919, LOC111753291-2, LOC100733210, LOC100733590, ENSCPOP00000032861, LOC101789171, KRTAP7-1
Keratinization: LOC111755937, EFCAB14, KRTAP8-1, LOC100721111, LOC100732926, LOC100730339, KRTAP3-1, SHROOM3, UNCX, LOC100735539, DMBX1, CYSRT1, LOC134476558, LOC100732823, LOC106027075, LOC100727918, LOC100724074, LOC106027028, LOC111753291, ENSCPOP00000023352, ENSCPOP00000023400, Crct1, ZNF786, LOC100733027, LOC106026233, LOC100724987, LOC100726247, LOC101787116, KRTAP27-1, LOC101788075, KRTAP11-1, ENSCPOP00000027067, ENSCPOP00000027249, C1orf68, ENSCPOP00000027727, LOC101787657, ENSCPOP00000027862, LOC106027026, ENSCPOP00000029276, LOC101789227, LOC106026253, GUCD1, PRAG1, LOC101789200, LOC111755241, LOC101787226, LRRC75B, ENSCPOP00000031919, LOC111753291-2, LOC100733210, LOC100733590, ENSCPOP00000032861, LOC101789171, KRTAP7-1
Mixed, incl. Keratin, high sulfur B2 protein, and Keratin, high sulfur B2 protein: LOC111755937, KRTAP8-1, LOC100732926, LOC100730339, KRTAP3-1, SHROOM3, UNCX, LOC100735539, LOC134476558, LOC100732823, LOC106027075, LOC100727918, LOC106027028, LOC111753291, LOC100733027, KRTAP27-1, LOC101788075, KRTAP11-1, ENSCPOP00000027067, ENSCPOP00000027249, ENSCPOP00000027727, ENSCPOP00000027862, LOC106027026, LOC106026253, PRAG1, LOC111755241, LOC111753291-2, LOC100733210, LOC100733590, LOC101789171, KRTAP7-1
Mixed, incl. Keratin-associated protein, and Keratin, high-sulphur matrix protein: KRTAP8-1, LOC100732926, LOC100730339, KRTAP3-1, LOC100735539, LOC134476558, LOC100732823, LOC106027075, LOC106027028, LOC111753291, LOC100733027, KRTAP27-1, LOC101788075, KRTAP11-1, ENSCPOP00000027067, ENSCPOP00000027249, ENSCPOP00000027862, LOC106027026, LOC111753291-2, LOC100733210, LOC101789171, KRTAP7-1
Keratin, high sulfur B2 protein, and Keratin, high-sulphur matrix protein: KRTAP8-1, LOC100730339, KRTAP3-1, LOC100735539, LOC134476558, LOC100732823, LOC106027075, LOC111753291, LOC100733027, LOC101788075, KRTAP11-1, ENSCPOP00000027067, ENSCPOP00000027249, ENSCPOP00000027862, LOC111753291-2, KRTAP7-1
Mixed, incl. Keratin, high-sulphur matrix protein, and Keratin, high sulfur B2 protein: KRTAP8-1, LOC100730339, KRTAP3-1, LOC100735539, LOC134476558, LOC100732823, LOC111753291, KRTAP11-1, ENSCPOP00000027067, LOC111753291-2, KRTAP7-1
Keratin, high-sulphur matrix protein, and Keratin, high sulfur B2 protein: LOC100730339, KRTAP3-1, LOC100735539, LOC134476558, LOC111753291
Mixed, incl. Keratin, and Apx/Shrm Domain 1: LOC111755937, SHROOM3, UNCX, LOC100727918, ENSCPOP00000027727, PRAG1, LOC100733590
Mixed, incl. Late cornified envelope , and Small proline-rich 2: LOC100721111, CYSRT1, ENSCPOP00000023352, ENSCPOP00000023400, Crct1, ZNF786, LOC100724987, LOC100726247, LOC101787116, C1orf68, LOC101787657, ENSCPOP00000029276, LOC101789227, GUCD1, LOC101789200, LOC101787226, LRRC75B, ENSCPOP00000031919, ENSCPOP00000032861
Late cornified envelope , and Cornifin (SPRR) family: LOC100721111, CYSRT1, ENSCPOP00000023352, ENSCPOP00000023400, Crct1, ZNF786, LOC100726247, C1orf68, LOC101787657, LOC101789227, LOC101789200, ENSCPOP00000031919, ENSCPOP00000032861
Late cornified envelope , and Intermediate filament: ENSCPOP00000023400, Crct1, C1orf68, LOC101789227, LOC101789200, ENSCPOP00000032861
Mixed, incl. Keratin, and OAR motif: SPATA25, ALX4, Irak1bp1, ENSCPOP00000023397, LOC106026269
Ubiquitin system component CUE, and Negative regulation of locomotion involved in locomotory behavior: ARRDC3, H0VIC9_CAVPO, CUEDC1, CUEDC2, LOC106026238
Ion transport by P-type ATPases, and CDC50/LEM3 family: ATP1B3, SLC30A3, H0V6U4_CAVPO, ATP11B, ATP8B1, FNDC1, ATP10D, ATP2A3, ATP13A4, ATP11A, Atp1a3, SHBG, ATP10A, SLC11A1, ATP9A, ATP4B, ATP8B2, PPA1, ABI3BP, ATP10B, ATP9B, TMEM30B, ATP2B2, PPA2, LOC100721983, Fxyd2, H0WB32_CAVPO, FXYD1, ATP8A2, ATP2B1, FXYD6, Sln, ATP2B4, ATP13A5, ATP1A4, ATP8A1, ATP2A2, ATP1B2, Fxyd4, ATP1B4, ATP1A1, PLN, Tmem30a, ATP1B1, SLC11A2, ATP4A, ATP11C, ATP12A, ATP1A2, ATP2C1, LOC100721198, LHPP, ATP2B3, TMEM63A, ATP13A3, TMEM63B
Ion transport by P-type ATPases: ATP1B3, H0V6U4_CAVPO, ATP11B, ATP8B1, FNDC1, ATP10D, ATP2A3, ATP13A4, ATP11A, Atp1a3, SHBG, ATP10A, ATP9A, ATP4B, PPA1, ABI3BP, ATP10B, ATP9B, TMEM30B, ATP2B2, PPA2, LOC100721983, Fxyd2, H0WB32_CAVPO, FXYD1, ATP8A2, ATP2B1, FXYD6, Sln, ATP2B4, ATP13A5, ATP1A4, ATP8A1, ATP2A2, ATP1B2, Fxyd4, ATP1B4, ATP1A1, PLN, Tmem30a, ATP1B1, ATP4A, ATP11C, ATP12A, ATP1A2, ATP2C1, LOC100721198, LHPP, ATP2B3, ATP13A3
Cation-transporting ATPase complex, and Cation transporter/ATPase, N-terminus: ATP1B3, ATP2A3, ATP13A4, Atp1a3, ATP4B, PPA1, ABI3BP, ATP2B2, PPA2, Fxyd2, H0WB32_CAVPO, FXYD1, ATP2B1, FXYD6, Sln, ATP2B4, ATP1A4, ATP2A2, ATP1B2, Fxyd4, ATP1B4, ATP1A1, PLN, ATP1B1, ATP4A, ATP12A, ATP1A2, ATP2C1, LHPP, ATP2B3
Sodium:potassium-exchanging ATPase complex, and Pyrophosphate hydrolysis: ATP1B3, ATP13A4, Atp1a3, ATP4B, PPA1, ABI3BP, PPA2, Fxyd2, H0WB32_CAVPO, FXYD1, FXYD6, ATP1A4, ATP1B2, Fxyd4, ATP1B4, ATP1A1, ATP1B1, ATP4A, ATP12A, ATP1A2, LHPP
Sodium:potassium-exchanging ATPase complex: ATP1B3, ATP13A4, Atp1a3, ABI3BP, Fxyd2, H0WB32_CAVPO, FXYD1, FXYD6, ATP1A4, ATP1B2, Fxyd4, ATP1B4, ATP1A1, ATP1B1, ATP1A2
Sodium:potassium-exchanging ATPase complex: ATP1B3, Atp1a3, Fxyd2, H0WB32_CAVPO, ATP1A4, ATP1B2, ATP1B4, ATP1A1, ATP1B1, ATP1A2
Sodium:potassium-exchanging ATPase complex: Atp1a3, Fxyd2, ATP1B4, ATP1A1, ATP1B1
Pyrophosphate hydrolysis, and pH reduction: ATP4B, PPA1, PPA2, ATP4A, LHPP
P-type ATPase, subfamily IIB: ATP2B2, ATP2B1, ATP2B4, ATP2C1, ATP2B3
Notch signaling pathway, and Termination of O-glycan biosynthesis: LOC100730084, NECAB1, Notch4, H0UWM4_CAVPO, DTX4, PSEN2, ANGPTL5, ZNF382, PRSS54, PRSS37, APH1B, APH1A, NECAB2, RBPJ, CSMD2, Mia2, JAG2, MAML2, H0VFY3_CAVPO, CRB2, CARMIL3, DLL4, NOTCH1, DLL3, NCSTN, LOC100724324, SDK1, NOTCH2, MFNG, H0VXJ3_CAVPO, HIC1, MIA3, NOTCH3, LOC100724045, LOC101788748, NECAB3, DLL1, HEY2, RFNG, Muc1, ENSCPOP00000022829, PSEN1, HEYL, ZNF793, ENSCPOP00000027243, HEY1, NDUFAF8, PSENEN, ENSCPOP00000029950, PHTF2, HEG1, ENSCPOP00000030925, ENSCPOP00000031266, JAG1, MUC15
Phospholipid-translocating ATPase complex: ATP11B, ATP8B1, ATP10D, ATP11A, ATP10A, ATP9A, ATP10B, TMEM30B, LOC100721983, ATP8A2, ATP8A1, LOC100721198
Aminophospholipid flippase activity, and P-type ATPase, N-terminal: ATP11B, ATP8B1, ATP11A, TMEM30B, LOC100721983, ATP8A2
